Osmoregulated periplasmic glucan (OPG) biosynthesis in Paracoccus aminophilus JCM 7686

Class: Glycan metabolism. Proteins placed by automatic annotation (unreviewed entries).

Other members. Genes: JCM7686_2276 (S5YVS8)
